Coenzyme metabolism > iron-sulfur cluster assembly machinery > mitochondrial ISC system > transfer phase > assembly factor (IBA57)
Chlamydomonas reinhardtii, MapMan bin assignment (PLAZA 5.0)

Identifier: 7.11.2.2.4
Parent bin: Coenzyme metabolism > iron-sulfur cluster assembly machinery > mitochondrial ISC system > transfer phase

Genes assigned to this bin (1):
- CHLRE_10g459000v5 (uncharacterized protein)
